# Cell division > meiotic recombination > meiotic crossover > class I interference-sensitive crossover pathway > PP4 phosphatase complex > regulatory component PP4R3

Organism: Arabidopsis thaliana
Source: MapMan bin assignment (MapMan store resource 532)

Genes assigned to this bin (2):
- AT3G06670 (binding protein)
- AT5G49390 (serine/threonine-protein phosphatase 4 regulatory subunit-like protein)

Identifier: 13.3.5.1.11.3
Parent bin: Cell division > meiotic recombination > meiotic crossover > class I interference-sensitive crossover pathway > PP4 phosphatase complex
